The phototransduction cascade

Organism: Mus musculus
Source: Reactome R-MMU-2514856; GO: G protein-coupled opsin signaling pathway (GO:0016056)

Inferred computationally, by protein orthology, from the curated human pathway; names of forms and residue numbers follow that pathway's proteins.

PMID: 20430952, 22658984, 20192770

Part of: Visual phototransduction
Sub-pathways:
- Activation of the phototransduction cascade
- Inactivation, recovery and regulation of the phototransduction cascade

Members (sub-pathways included) (29): Calm1, Camkmt, Cnga1, Cngb1, Fnta, Fntb, Gnat1, Gnb1, Gnb5, Gngt1, Grk1, Grk4, Guca1a, Guca1b, Gucy2e, Gucy2f, Metap1, Metap2, Nmt1, Nmt2, Pde6a, Pde6b, Pde6g, Ppef1, Rcvrn, Rgs9, Rgs9bp, Rho, Sag